Lipoprotein biosynthesis (signal peptide cleavage) in Alistipes shahii WAL 8301

Class: Protein modification. Proteins placed by automatic annotation (unreviewed entries).

Other members. Genes: lspA (AL1_00620, D4IIN5)
